Gut microbiome atlas model msp_1128: Tyrosine metabolism
Organism: unclassified Agathobaculum (metagenomic species pangenome msp_1128)
3 reactions.
The model file names no subsystems; reactions are grouped by the subsystem or pathway that their identifiers have in BiGG, VMH, KEGG or MetaCyc, so a group may be only a fragment of its pathway.

- H2O + 3-Fumarylpyruvate => Pyruvate + H+ + Fumarate in the cytosol. 3-Fumarylpyruvate acylhydrolase (EC 3.7.1.5), no gene assigned.
- ATP + CoA + H+ + 4-Hydroxyphenylacetate => PPi + AMP + 4-Hydroxyphenylacetyl-CoA in the cytosol. 4-Hydroxyphenylacetate:CoA ligase (AMP-forming) (EC 6.2.1.30, 6.2.1.-), no gene assigned.
- NADH + H+ + 3,4-Dihydroxymandelaldehyde => NAD + 3,4-Dihydroxyphenylethyleneglycol in the cytosol. 3,4-Dihydroxyphenylethyleneglycol:NAD+ oxidoreductase (EC 1.1.1.1), no gene assigned.